MapMan bin: Protein homeostasis > ubiquitin-proteasome system > N-degron pathways > Arg/N-degron pathway > N-terminal modification > Nt-asparagine amidase (NTAN)
Species: Allium sativum
Database: MapMan bin assignment (PLAZA 5.0)
Identifier: 19.2.1.2.1.4
Parent bin: Protein homeostasis > ubiquitin-proteasome system > N-degron pathways > Arg/N-degron pathway > N-terminal modification

Genes assigned to this bin (1):
- Asa6G05503
